Folate transport and metabolism - Agrobacterium salinitolerans
KEGG pathway asal04981
Organism: Agrobacterium salinitolerans (Prokaryotes > Bacteria > Alphaproteobacteria > Agrobacterium)
Projected from a reference pathway through KEGG orthologs, so not all of it need apply to this organism.
Only part of this genome's gene assignments is listed here.
Class: Organismal Systems > Digestive system

## Genes
metH (CFBP5507_09530): 5-methyltetrahydrofolate--homocysteine methyltransferase [K00548; EC 2.1.1.13]
CFBP5507_03955: serine hydroxymethyltransferase [K00600; EC 2.1.2.1]
CFBP5507_17640: serine hydroxymethyltransferase [K00600; EC 2.1.2.1]
